L-threonine biosynthesis in Croceicoccus ponticola

Class: Amino-acid biosynthesis. Proteins placed by automatic annotation (unreviewed entries).

Sub-pathway: L-threonine from L-aspartate
Step 1 of 5: aspartate kinase (EC 2.7.2.4). Genes: EKN06_08455 (A0A437GYF2)
  L-aspartate + ATP = 4-phospho-L-aspartate + ADP [RHEA:23776]
Step 2 of 5: aspartate-semialdehyde dehydrogenase (EC 1.2.1.11). Genes: asd (EKN06_04915, A0A437H1X4)
  L-aspartate 4-semialdehyde + phosphate + NADP(+) = 4-phospho-L-aspartate + NADPH + H(+) [RHEA:24284]
Step 4 of 5: homoserine kinase (EC 2.7.1.39). Genes: thrB (EKN06_10560, A0A437GWG8)
  L-homoserine + ATP = O-phospho-L-homoserine + ADP + H(+) [RHEA:13985]
Step 5 of 5: threonine synthase (EC 4.2.3.1). Genes: EKN06_05200 (A0A437H1P2)
  O-phospho-L-homoserine + H2O = L-threonine + phosphate [RHEA:10840]

Not placed at a step:
Other members. Genes: EKN06_10935 (A0A437GWM2)
